Organism: Boechera stricta
Source: PlantRegMap
Method: promoter motif matches that lie in conserved elements or pass the FunTFBS conservation filter

Targets with a functional binding site (FunTFBS) (21):
Bostr.13158s0067, Bostr.25993s0491, Bostr.30275s0035, Bostr.20903s0062, Bostr.7867s0683, Bostr.19424s0283, Bostr.23794s0253, Bostr.20129s0107, Bostr.29827s0086, Bostr.12659s0324, Bostr.25542s0189, Bostr.30275s0133, Bostr.1460s0126, Bostr.7867s0662, Bostr.27991s0114, Bostr.15697s0218, Bostr.20903s0061, Bostr.19046s0094, Bostr.7867s1405, Bostr.29223s0066, Bostr.0568s0443

Targets with a motif in a conserved element (38):
Bostr.0556s0492, Bostr.0556s0504, Bostr.0697s0145, Bostr.10273s0435, Bostr.12645s0026, Bostr.12659s0153, Bostr.13129s0492, Bostr.19424s0126, Bostr.19424s0551, Bostr.19424s0791, Bostr.19424s1072, Bostr.20055s0078, Bostr.20129s0486, Bostr.2021s0035, Bostr.22252s0067, Bostr.23794s0731, Bostr.24513s0140, Bostr.25375s0011, Bostr.25993s0155, Bostr.25993s0388, Bostr.26675s0057, Bostr.26675s0416, Bostr.26833s0143, Bostr.26833s0144, Bostr.26959s0150,
Bostr.2902s0296, Bostr.2983s0103, Bostr.30275s0164, Bostr.3640s0060, Bostr.4824s0047, Bostr.7128s0063, Bostr.7867s0234, Bostr.7867s0528, Bostr.7903s0024, Bostr.8819s0082, Bostr.8819s0176, Bostr.8819s0177, Bostr.9638s0072

Regulon: Bostr.10273s0409 targets
